Target: Samd9l
Organism: Rattus norvegicus (translated from human by orthology)
Identifier: A0A0G2JVT8

Regulation collected from pathway and interaction resources:
1. Tp63 (Tumor protein 63) induces transcription of Samd9l [ExTRI, NTNU.Curated; PMID 23019126]